Photosynthesis > calvin cycle > ribulose-1,5-bisphosphat carboxylase/oxygenase (RuBisCo) activity > RuBisCo heterodimer > large subunit
Brassica rapa, MapMan bin assignment (PLAZA 5.0)

Identifier: 1.2.1.1.1
Parent bin: Photosynthesis > calvin cycle > ribulose-1,5-bisphosphat carboxylase/oxygenase (RuBisCo) activity > RuBisCo heterodimer

Genes assigned to this bin (2):
- BraA06t25424Z
- BraSC25t45845Z
